Organism: Winogradskyella PG-2, genome GCF_000828715.1 (Bacteroidota); 14 of 15 orthologous groups of one pathway present.

- AccA, Acetyl-CoA carboxylase alpha subunit (COG0825; EC 6.4.1.2): WPG_RS01245 (WP_045468324.1, 317 aa)
- AccB, Biotin carboxyl carrier protein (COG0511): WPG_RS06045 (WP_045470488.1, 160 aa)
- AccD, Acetyl-CoA carboxylase beta subunit (COG0777; EC 6.4.1.2): WPG_RS09720 (WP_045471883.1, 285 aa)
- FabD, Malonyl CoA-acyl carrier protein transacylase (COG0331; EC 2.3.1.39): WPG_RS03805 (WP_045469558.1, 297 aa)
- FabH, 3-oxoacyl-[acyl-carrier-protein] synthase III (COG0332; EC 2.3.1.41;EC 2.3.1.180): WPG_RS02915 (WP_045469153.1, 352 aa), WPG_RS06050 (WP_045470492.1, 331 aa), WPG_RS12170 (WP_045473022.1, 332 aa)
- FabG, 3-oxoacyl-[acyl-carrier-protein] reductase (COG1028; EC 1.1.1.100): WPG_RS04030 (WP_045469663.1, 224 aa), WPG_RS09985 (WP_045472023.1, 260 aa), WPG_RS13100 (WP_045473489.1, 228 aa), WPG_RS14685 (WP_231850200.1, 195 aa), WPG_RS15415 (WP_045474295.1, 249 aa), WPG_RS15495 (WP_045474323.1, 248 aa), WPG_RS18090 (WP_045473663.1, 265 aa), WPG_RS18690 (WP_231850201.1, 57 aa)
- FabA, 3-hydroxymyristoyl/3-hydroxydecanoyl-[acyl carrier protein] dehydratase (COG0764; EC 4.2.1.59): WPG_RS15525 (WP_045474336.1, 468 aa)
- FabI, Enoyl-[acyl-carrier-protein] reductase (COG0623; EC 1.3.1.9): WPG_RS17005 (WP_045474914.1, 271 aa)
- FabB, 3-oxoacyl-[acyl-carrier-protein] synthase (COG0304; EC 2.3.1.41): WPG_RS05830 (WP_045470386.1, 416 aa), WPG_RS07550 (WP_045470976.1, 379 aa)
- PaaJ, Acetyl-CoA acetyltransferase (COG0183; EC 2.3.1.9): WPG_RS03340 (WP_045469339.1, 402 aa), WPG_RS12475 (WP_045473194.1, 397 aa), WPG_RS16090 (WP_045474553.1, 392 aa)
- FadB, 3-hydroxyacyl-CoA dehydrogenase (COG1250; EC 1.1.1.35): WPG_RS03350 (WP_045469344.1, 384 aa), WPG_RS12480 (WP_045473197.1, 802 aa), WPG_RS16930 (WP_045474882.1, 296 aa)
- CaiD, Enoyl-CoA hydratase/carnithine racemase (COG1024; EC 4.2.1.17;EC 4.2.1.149): WPG_RS03330 (WP_045469333.1, 250 aa), WPG_RS03360 (WP_045469349.1, 261 aa), WPG_RS06990 (WP_045470819.1, 260 aa), WPG_RS12480 (WP_045473197.1, 802 aa)
- CaiA, Acyl-CoA dehydrogenase (COG1960; EC 1.3.99.-): WPG_RS01885 (WP_045468646.1, 384 aa), WPG_RS03085 (WP_045469223.1, 380 aa), WPG_RS08245 (WP_045471224.1, 392 aa), WPG_RS11850 (WP_045472878.1, 388 aa), WPG_RS12470 (WP_045473192.1, 602 aa), WPG_RS15765 (WP_045474429.1, 393 aa)
- AcpP, Acyl carrier protein (COG0236): WPG_RS01870 (WP_045468637.1, 1046 aa), WPG_RS01875 (WP_045468640.1, 79 aa)
Not found in this genome: AccC (COG0439)

Pathway or system: Fatty acids biosynthesis.
